Biotin biosynthesis in Galerina marginata CBS 339.88

Class: Cofactor biosynthesis. Proteins placed by automatic annotation (unreviewed entries).

Other members. Genes: GALMADRAFT_233182 (A0A067TR60)
